Propanoate metabolism - Theileria equi
KEGG pathway beq00640
Organism: Theileria equi (Eukaryotes > Protists > Alveolates > Apicomplexans)
Projected from a reference pathway through KEGG orthologs, so not all of it need apply to this organism.
Class: Metabolism > Carbohydrate metabolism

Reactions
  3-Hydroxypropionyl-CoA => 3-Hydroxypropanoate. 3-Hydroxypropanoate + CoA <=> 3-Hydroxypropionyl-CoA + H2O (R03158, EC 3.1.2.4). Catalysed by 3-hydroxyisobutyryl-CoA hydrolase: BEWA_015470.
  Propanoyl-CoA <=> Propionyladenylate. Propionyladenylate + CoA <=> AMP + Propanoyl-CoA (R00926, EC 6.2.1.1). Catalysed by acetyl-CoA synthetase: BEWA_004870.
  Propionyladenylate <=> Propanoate. ATP + Propanoate <=> Diphosphate + Propionyladenylate (R01354, EC 6.2.1.1). Catalysed by acetyl-CoA synthetase: BEWA_004870.
  Thiamin diphosphate + 2-Oxobutanoate => 2-(alpha-Hydroxypropyl)thiamine diphosphate. 2-Oxobutanoate + Thiamin diphosphate <=> 2-(alpha-Hydroxypropyl)thiamine diphosphate + CO2 (R10996, EC 1.2.4.4). Catalysed by 2-oxoisovalerate dehydrogenase E1 component subunit alpha: BEWA_009750; 2-oxoisovalerate dehydrogenase E1 component subunit beta: BEWA_041400.
  2-(alpha-Hydroxypropyl)thiamine diphosphate + Enzyme N6-(lipoyl)lysine <=> Enzyme N6-(S-propyldihydrolipoyl)lysine + Thiamin diphosphate (R10997, EC 1.2.4.4). Catalysed by 2-oxoisovalerate dehydrogenase E1 component subunit alpha: BEWA_009750; 2-oxoisovalerate dehydrogenase E1 component subunit beta: BEWA_041400.
  Enzyme N6-(S-propyldihydrolipoyl)lysine => Enzyme N6-(dihydrolipoyl)lysine + Propanoyl-CoA. Propanoyl-CoA + Enzyme N6-(dihydrolipoyl)lysine <=> CoA + Enzyme N6-(S-propyldihydrolipoyl)lysine (R10998, EC 2.3.1.168). Catalysed by 2-oxoisovalerate dehydrogenase E2 component (dihydrolipoyl transacylase): BEWA_008540.
  Enzyme N6-(dihydrolipoyl)lysine => Enzyme N6-(lipoyl)lysine. Enzyme N6-(dihydrolipoyl)lysine + NAD+ <=> Enzyme N6-(lipoyl)lysine + NADH + H+ (R07618, EC 1.8.1.4). Catalysed by dihydrolipoyl dehydrogenase: BEWA_016060.
  Succinate <=> Succinyl-CoA. GTP + Succinate + CoA <=> GDP + Orthophosphate + Succinyl-CoA (R00432, EC 6.2.1.4). Catalysed by succinyl-CoA synthetase alpha subunit: BEWA_009430; succinyl-CoA synthetase beta subunit: BEWA_037840.
